EMBL GEMs Ochrobactrum pseudogrignonense K8: Polyprenyl Metabolism
Organism: Ochrobactrum pseudogrignonense K8
3 reactions and 2 genes.
The model file names no subsystems; reactions are grouped by the subsystem or pathway that their identifiers have in BiGG, VMH, KEGG or MetaCyc, so a group may be only a fragment of its pathway.

1. Decaprenyl synthase (DPPS), EC 2.5.1.91
   Farnesyl diphosphate + 7 Isopentenyl diphosphate => 7 Diphosphate + All trans Decaprenyl diphosphate  (cytosol)
   Genes: L7D45_RS04705

2. Undecaprenyl-diphosphate synthase (UDPDPS)
   Isopentenyl diphosphate + All trans Decaprenyl diphosphate => Diphosphate + Undecaprenyl diphosphate  (cytosol)
   Genes: L7D45_RS04705

3. 2C-methyl-D-erythritol 2,4 cyclodiphosphate dehydratase (MECDPDH)
   2-C-methyl-D-erythritol 2,4-cyclodiphosphate + H+ => 1-hydroxy-2-methyl-2-(E)-butenyl 4-diphosphate + H2O  (cytosol)
   Genes: ispG

Genes: L7D45_RS04705, ispG